Riboflavin biosynthesis in Nonomuraea wenchangensis

Class: Cofactor biosynthesis. Proteins placed by automatic annotation (unreviewed entries).

Sub-pathway: 2-hydroxy-3-oxobutyl phosphate from D-ribulose 5-phosphate
Step 1 of 1: 3,4-dihydroxy-2-butanone-4-phosphate synthase (EC 4.1.99.12); GTP cyclohydrolase II (EC 3.5.4.25). Genes: ribBA (SAMN05421811_101432, A0A1H9ZLJ8)
  D-ribulose 5-phosphate = (2S)-2-hydroxy-3-oxobutyl phosphate + formate + H(+) [RHEA:18457]
  GTP + 4 H2O = 2,5-diamino-6-hydroxy-4-(5-phosphoribosylamino)-pyrimidine + formate + 2 phosphate + 3 H(+) [RHEA:23704]

Sub-pathway: 5-amino-6-(D-ribitylamino)uracil from GTP
Step 2 of 4: diaminohydroxyphosphoribosylaminopyrimidine deaminase (EC 3.5.4.26); 5-amino-6-(5-phosphoribosylamino)uracil reductase (EC 1.1.1.193). Genes: SAMN05421811_101435 (A0A1H9ZJF3)
  2,5-diamino-6-hydroxy-4-(5-phosphoribosylamino)-pyrimidine + H2O + H(+) = 5-amino-6-(5-phospho-D-ribosylamino)uracil + NH4(+) [RHEA:21868]
  5-amino-6-(5-phospho-D-ribitylamino)uracil + NADP(+) = 5-amino-6-(5-phospho-D-ribosylamino)uracil + NADPH + H(+) [RHEA:17845]

Sub-pathway: riboflavin from 2-hydroxy-3-oxobutyl phosphate and 5-amino-6-(D-ribitylamino)uracil
Step 1 of 2: 6,7-dimethyl-8-ribityllumazine synthase (EC 2.5.1.78). Genes: ribH (SAMN05421811_101431, A0A1H9ZJ65)
  (2S)-2-hydroxy-3-oxobutyl phosphate + 5-amino-6-(D-ribitylamino)uracil = 6,7-dimethyl-8-(1-D-ribityl)lumazine + phosphate + 2 H2O + H(+) [RHEA:26152]
